# Cell wall organisation > cellulose > cellulose synthase complex (CSC) > CSC assembly > regulatory protein (STELLO)

Organism: Cucumis sativus
Source: MapMan bin assignment (MapMan store resource 536)

Genes assigned to this bin (2):
- csav3_3g039750
- csav3_7g030820

Identifier: 21.1.1.2.1
Parent bin: Cell wall organisation > cellulose > cellulose synthase complex (CSC) > CSC assembly
